Organism: Affinirhizobium rhizoryzae. Proteins placed by automatic annotation (unreviewed entries).

Sub-pathway: heme A from heme O
Step 1 of 1: heme a synthase (EC 1.17.99.9). Genes: ctaA (GGQ72_001002, A0A7W6LDT9)
  Fe(II)-heme o + 2 A + H2O = Fe(II)-heme a + 2 AH2 [RHEA:63388]

Pathway: heme A biosynthesis (porphyrin-containing compound metabolism) in Affinirhizobium rhizoryzae.
